Benzoate degradation - Chryseobacterium nakagawai
KEGG pathway cnk00362
Organism: Chryseobacterium nakagawai (Prokaryotes > Bacteria > Bacteroidota > Chryseobacterium)
Projected from a reference pathway through KEGG orthologs, so not all of it need apply to this organism.
Class: Metabolism > Xenobiotics biodegradation and metabolism

Reactions:
3-Oxoadipyl-CoA => Succinyl-CoA + Acetyl-CoA. Succinyl-CoA + Acetyl-CoA <=> CoA + 3-Oxoadipyl-CoA (R00829, EC 2.3.1.16, 2.3.1.174). Catalysed by acetyl-CoA acyltransferase: EG343_00535; 3-oxoadipyl-CoA thiolase: pcaF (EG343_17160).
2-Carboxy-2,5-dihydro-5-oxofuran-2-acetate <=> 2-Oxo-2,3-dihydrofuran-5-acetate. 2-Carboxy-2,5-dihydro-5-oxofuran-2-acetate <=> 2-Oxo-2,3-dihydrofuran-5-acetate + CO2 (R03470, EC 4.1.1.44). Catalysed by 4-carboxymuconolactone decarboxylase: EG343_20470.
3-Hydroxypimeloyl-CoA => 3-Oxopimeloyl-CoA. 3-Hydroxypimeloyl-CoA + NAD+ <=> 3-Oxopimeloyl-CoA + NADH + H+ (R05305, EC 1.1.1.35). Catalysed by 3-hydroxyacyl-CoA dehydrogenase: EG343_00545.
3-Oxopimeloyl-CoA => Glutaryl-CoA. 3-Oxopimeloyl-CoA + CoA <=> Glutaryl-CoA + Acetyl-CoA (R05586, EC 2.3.1.16). Catalysed by acetyl-CoA acyltransferase: EG343_00535.
Glutaryl-CoA => Crotonoyl-CoA. Glutaryl-CoA + Electron-transferring flavoprotein <=> Crotonoyl-CoA + Reduced electron-transferring flavoprotein + CO2 (R02488, EC 1.3.8.6). Catalysed by glutaryl-CoA dehydrogenase: EG343_12850, EG343_25535.
(S)-3-Hydroxybutanoyl-CoA => Acetoacetyl-CoA. (S)-3-Hydroxybutanoyl-CoA + NADP+ <=> Acetoacetyl-CoA + NADPH + H+ (R01976, EC 1.1.1.157). Catalysed by 3-hydroxybutyryl-CoA dehydrogenase: EG343_04635, EG343_17145.
Acetoacetyl-CoA => Acetyl-CoA. 2 Acetyl-CoA <=> CoA + Acetoacetyl-CoA (R00238, EC 2.3.1.16, 2.3.1.9). Catalysed by acetyl-CoA C-acetyltransferase: EG343_00305, EG343_02540, EG343_15305; acetyl-CoA acyltransferase: EG343_00535.
